Phospholipase D signaling pathway - Microtus oregoni (creeping vole)
KEGG pathway morg04072
Organism: Microtus oregoni (creeping vole) (Eukaryotes > Animals > Mammals > Rodents)
Derived from the reference map by orthology, which does not show that the pathway is active here.
Class: Environmental Information Processing > Signal transduction

Interactions and regulation (reference wiring, genes placed by orthology):
Key: -> activation, -| inhibition, => induced expression, =| repressed expression, --- binding, -+- dissociation, ..> indirect effect, -/- lost interaction, ... state change.
Egf -> Egfr group (Egfr, Pdgfra, Pdgfrb, Kit, Insr, 121445248 [PDGFRB])
Egfr group -> Grb2/121463365 [GRB2]; Shc1 group (Shc1, Shc2, Shc4, 121445583 [SHC1], 121445378 [SHC3], 121453450 [SHC3]); Gab1/121447346 [GAB2]/121458898 [GAB2]; Ptpn11 group (Ptpn11, 121444074 [PTPN11], 121445401 [PTPN11], 121445448 [PTPN11], 121445466 [PTPN11], 121445498 [PTPN11], 121445512 [PTPN11], 121445529 [PTPN11], 121446943 [PTPN11]); Pik3ca group (Pik3ca, Pik3cb, Pik3r1, Pik3r2, 121441780 [PIK3CA_B_D], 121448116 [PIK3CA_B_D], 121448002 [PIK3R1_2_3])
Shc1 group -> Sos1/Sos2
Sos1/Sos2 -> Hras group (Hras, Kras, Nras, Mras, Rras, Rras2)
Hras group -> Ralgds
Ralgds -> Rala/Ralb
Rala/Ralb -> Pld1/Pld2
Pld1/Pld2 -> Phosphatidate
Phosphatidate -> Mtor/121448014 [MTOR]; Sphk1/Sphk2; Raf1; Pip5k1b group (Pip5k1b, Pip5k1c, 121437835 [PIP5K], 121450461 [PIP5K])
Raf1 -> Map2k1/Map2k2 (phosphorylation)
Map2k1/Map2k2 -> Mapk3/Mapk1 (phosphorylation)
Sphk1/Sphk2 -> Sphingosine 1-phosphate
Pip5k1b group -> 1-Phosphatidyl-D-myo-inositol 4,5-bisphosphate
1-Phosphatidyl-D-myo-inositol 4,5-bisphosphate -> Pld1/Pld2
Grb2/121463365 [GRB2] -> Sos1/Sos2
Ptpn11 group -> Sos1/Sos2
Gab1/121447346 [GAB2]/121458898 [GAB2] -> Sos1/Sos2
Pik3ca group -> Phosphatidylinositol-3,4,5-trisphosphate
Phosphatidylinositol-3,4,5-trisphosphate -> Akt1/Akt3/Akt2; Arf1/Arf6/121436311 [ARF1_2]; Rhoa/121439342 [RHOA]
Akt1/Akt3/Akt2 -| Tsc1/Tsc2 (phosphorylation)
Tsc1/Tsc2 -| Rheb
Rheb -> Mtor/121448014 [MTOR]
Rhoa/121439342 [RHOA] -> Pld1/Pld2
Arf1/Arf6/121436311 [ARF1_2] -> Pld1/Pld2
Pdgfa group (Pdgfa, Pdgfb, Pdgfd, Pdgfc) -> Egfr group
Kitlg -> Egfr group
Ins -> Egfr group
Plcg1/Plcg2 -> D-myo-Inositol 1,4,5-trisphosphate; Diacylglycerol
Diacylglycerol -> Prkca
Prkca -> Pld1/Pld2
F2 -> Agtr1 group (Agtr1, F2r, Grm1, Grm2, Grm4, Grm5, Grm6, Grm7, Grm8, Avpr1a, Avpr1b, Lpar1, Lpar2, Lpar3, Lpar5, Lpar6, Ptgfr, Cxcr2, 121433907 [AGTR1], 121437270 [AVPR2], 121447562 [CXCR1])
Agtr1 group -> Plcb3 group (Plcb3, Plcb1, Plcb4, Plcb2) (indirect effect)
Agtr1 group -> 121445951 [GNA12]/121464859 [GNA12]; Gna13; Gnas/121440831 [GNAS]
121445951 [GNA12]/121464859 [GNA12] -> Ptk2b
Ptk2b -> Rhoa/121439342 [RHOA]
Plcb3 group -> Diacylglycerol
Gnas/121440831 [GNAS] -> Adcy1 group (Adcy1, Adcy2, Adcy4, Adcy5, Adcy6, Adcy7, Adcy8, Adcy9, 121439713 [ADCY3], 121439725 [ADCY3])
Adcy1 group -> 3',5'-Cyclic AMP
3',5'-Cyclic AMP -> Rapgef3/Rapgef4/121439272 [RAPGEF4]
Rapgef3/Rapgef4/121439272 [RAPGEF4] -> Rras/Rras2
Rras/Rras2 -> Pld1/Pld2
Gna13 -> Pik3cg/Pik3r5/Pik3r6
Pik3cg/Pik3r5/Pik3r6 -> Phosphatidylinositol-3,4,5-trisphosphate
Phosphatidylinositol-3,4,5-trisphosphate -> Cyth1 group (Cyth1, Cyth2, Cyth4, Cyth3)
Cyth1 group -> Arf1/121436311 [ARF1_2]
Arf1/121436311 [ARF1_2] -> Pld1/Pld2
Agt -> Agtr1 group
121438466 [IGH] -> Fcer1a group (Fcer1a, Ms4a2, 121442066 [FCER1G], 121455076 [FCER1G])
Fcer1a group -> Fyn; 121444492 [SYK]/121453505 [SYK]
Fyn -> 121447346 [GAB2]/121458898 [GAB2] (phosphorylation)
121447346 [GAB2]/121458898 [GAB2] -> Pik3ca group
121444492 [SYK]/121453505 [SYK] -> 121447346 [GAB2]/121458898 [GAB2] (phosphorylation)
Avp -> Agtr1 group
Prostaglandin F2alpha -> Agtr1 group
1-Acyl-sn-glycerol 3-phosphate -> Agtr1 group
L-Glutamate -> Agtr1 group

Genes:
121437835: phosphatidylinositol 4-phosphate 5-kinase type-1 alpha isoform X1 [K00889; EC 2.7.1.68]
121450461: phosphatidylinositol 4-phosphate 5-kinase type-1 alpha isoform X1 [K00889; EC 2.7.1.68]
Pip5k1b (121453833): phosphatidylinositol 4-phosphate 5-kinase type-1 beta [K00889; EC 2.7.1.68]
Pip5k1c (121459372): phosphatidylinositol 4-phosphate 5-kinase type-1 gamma isoform X1 [K00889; EC 2.7.1.68]
Dgkq (121433569): diacylglycerol kinase theta isoform X1 [K00901; EC 2.7.1.107]
Dgkz (121437615): diacylglycerol kinase zeta isoform X1 [K00901; EC 2.7.1.107]
Dgkk (121444346): diacylglycerol kinase kappa [K00901; EC 2.7.1.107]
Dgkd (121446912): diacylglycerol kinase delta isoform X1 [K00901; EC 2.7.1.107]
Dgkb (121452297): diacylglycerol kinase beta isoform X1 [K00901; EC 2.7.1.107]
Dgke (121456293): diacylglycerol kinase epsilon [K00901; EC 2.7.1.107]
Dgka (121457422): diacylglycerol kinase alpha isoform X1 [K00901; EC 2.7.1.107]
Dgkh (121461552): diacylglycerol kinase eta isoform X1 [K00901; EC 2.7.1.107]
Dgki (121463482): diacylglycerol kinase iota isoform X1 [K00901; EC 2.7.1.107]
Dgkg (121464889): diacylglycerol kinase gamma isoform X1 [K00901; EC 2.7.1.107]
121441780: phosphatidylinositol 4,5-bisphosphate 3-kinase catalytic subunit delta isoform-like [K00922; EC 2.7.1.153]
121448116: phosphatidylinositol 4,5-bisphosphate 3-kinase catalytic subunit delta isoform isoform X1 [K00922; EC 2.7.1.153]
Pik3ca (121453059): phosphatidylinositol 4,5-bisphosphate 3-kinase catalytic subunit alpha isoform [K00922; EC 2.7.1.153]
Pik3cb (121464321): phosphatidylinositol 4,5-bisphosphate 3-kinase catalytic subunit beta isoform isoform X1 [K00922; EC 2.7.1.153]
Plpp3 (121448357): phospholipid phosphatase 3 [K01080; EC 3.1.3.4, 3.1.3.113, 3.1.3.114, 3.1.3.115]
Plpp1 (121455811): phospholipid phosphatase 1 isoform X1 [K01080; EC 3.1.3.4, 3.1.3.113, 3.1.3.114, 3.1.3.115]
Plpp2 (121459445): LOW QUALITY PROTEIN: phospholipid phosphatase 2 [K01080; EC 3.1.3.4, 3.1.3.113, 3.1.3.114, 3.1.3.115]
Pld1 (121452721): phospholipase D1 isoform X1 [K01115; EC 3.1.4.4]
Pld2 (121456999): phospholipase D2 isoform X1 [K01115; EC 3.1.4.4]
Plcg1 (121460138): 1-phosphatidylinositol 4,5-bisphosphate phosphodiesterase gamma-1 isoform X1 [K01116; EC 3.1.4.11]
F2 (121437664): prothrombin [K01313; EC 3.4.21.5]
Dnm3 (121454962): dynamin-3 isoform X1 [K01528; EC 3.6.5.5]
Dnm1 (121462610): dynamin-1 isoform X1 [K01528; EC 3.6.5.5]
121448002: phosphatidylinositol 3-kinase regulatory subunit gamma isoform X1 [K02649]
Pik3r1 (121455952): phosphatidylinositol 3-kinase regulatory subunit alpha isoform X1 [K02649]
Pik3r2 (121462841): phosphatidylinositol 3-kinase regulatory subunit beta [K02649]
Prkca (121436286): protein kinase C alpha type [K02677; EC 2.7.11.13]
Hras (121458090): GTPase HRas [K02833]
Sos1 (121432861): son of sevenless homolog 1 isoform X1 [K03099]
Sos2 (121452307): son of sevenless homolog 2 isoform X1 [K03099]
F2r (121455898): coagulation factor II (thrombin) receptor [K03914]
121433907: type-1A angiotensin II receptor [K04166]
Agtr1 (121452947): type-1 angiotensin II receptor [K04166]
121447562: C-X-C chemokine receptor type 1 [K04175]
Avpr1a (121462315): arginine vasopressin receptor 1A [K04226]
Avpr1b (121446604): arginine vasopressin receptor 1B [K04227]
121437270: vasopressin V2 receptor-like isoform X1 [K04228]
Ptgfr (121453591): prostaglandin F receptor [K04262]
Lpar6 (121459121): lysophosphatidic acid receptor 6 [K04273]
Lpar1 (121451938): lysophosphatidic acid receptor 1 [K04289]
Lpar2 (121463079): lysophosphatidic acid receptor 2 [K04291]
Lpar3 (121450455): lysophosphatidic acid receptor 3 [K04294]
121445951: guanine nucleotide-binding protein subunit alpha-12 [K04346]
121464859: guanine nucleotide-binding protein subunit alpha-12 [K04346]
Rapgef4 (121433185): rap guanine nucleotide exchange factor 4 isoform X1 [K04351]
121439272: rap guanine nucleotide exchange factor 4 isoform X1 [K04351]
Egf (121466544): pro-epidermal growth factor [K04357]
Pdgfa (121446311): platelet-derived growth factor subunit A [K04359]
Egfr (121459895): epidermal growth factor receptor isoform X1 [K04361; EC 2.7.10.1]
Pdgfra (121460639): platelet-derived growth factor receptor alpha [K04363; EC 2.7.10.1]
Grb2 (121436142): growth factor receptor-bound protein 2 [K04364]
121463365: growth factor receptor-bound protein 2-like [K04364]
Raf1 (121443425): RAF proto-oncogene serine/threonine-protein kinase isoform X1 [K04366; EC 2.7.11.1]
Map2k1 (121466018): dual specificity mitogen-activated protein kinase kinase 1 [K04368; EC 2.7.12.2]
Map2k2 (121459389): dual specificity mitogen-activated protein kinase kinase 2 [K04369; EC 2.7.12.2]
Mapk3 (121458143): mitogen-activated protein kinase 3 [K04371; EC 2.7.11.24]
Mapk1 (121464725): mitogen-activated protein kinase 1 [K04371; EC 2.7.11.24]
Akt1 (121434429): RAC-alpha serine/threonine-protein kinase [K04456; EC 2.7.11.1]
Akt3 (121435875): RAC-gamma serine/threonine-protein kinase isoform X1 [K04456; EC 2.7.11.1]
Akt2 (121449224): RAC-beta serine/threonine-protein kinase isoform X1 [K04456; EC 2.7.11.1]
121439342: transforming protein RhoA-like isoform X1 [K04513]
Rhoa (121464173): transforming protein RhoA [K04513]
Ins (121457317): insulin [K04526]
Insr (121465153): insulin receptor isoform X1 [K04527; EC 2.7.10.1]
Grm1 (121466446): metabotropic glutamate receptor 1 [K04603]
Grm5 (121457717): metabotropic glutamate receptor 5 isoform X1 [K04604]
Grm2 (121464523): metabotropic glutamate receptor 2 [K04605]
Grm4 (121435466): metabotropic glutamate receptor 4 [K04607]
Grm6 (121456673): metabotropic glutamate receptor 6 [K04608]
Grm7 (121434639): metabotropic glutamate receptor 7 [K04609]
Grm8 (121463509): metabotropic glutamate receptor 8 [K04610]
Gnas (121440830): guanine nucleotide-binding protein G(s) subunit alpha isoforms XLas isoform X1 [K04632]
121440831: neuroendocrine secretory protein 55-like [K04632]
Gna13 (121436098): guanine nucleotide-binding protein subunit alpha-13 [K04639]
Sphk1 (121436240): sphingosine kinase 1 isoform X1 [K04718; EC 2.7.1.91]
Sphk2 (121457079): sphingosine kinase 2 [K04718; EC 2.7.1.91]
Cxcr2 (121447623): C-X-C chemokine receptor type 2 [K05050]
Pdgfrb (121440622): platelet-derived growth factor receptor beta isoform X1 [K05089; EC 2.7.10.1]
121445248: platelet-derived growth factor receptor beta isoform X1 [K05089; EC 2.7.10.1]
Kit (121460800): proto-oncogene tyrosine-protein kinase Kit [K05091; EC 2.7.10.1]
Avp (121460489): arginine vasopressin [K05242]
Pdgfd (121451729): platelet derived growth factor C/D [K05450]
Pdgfc (121452866): platelet derived growth factor C/D [K05450]
Kitlg (121458303): KIT ligand [K05461]
Fyn (121449300): tyrosine-protein kinase Fyn isoform X1 [K05703; EC 2.7.10.2]
121444492: spleen tyrosine kinase [K05855; EC 2.7.10.2]
121453505: spleen tyrosine kinase [K05855; EC 2.7.10.2]
Plcb3 (121454560): 1-phosphatidylinositol 4,5-bisphosphate phosphodiesterase beta-3 [K05858; EC 3.1.4.11]
Plcb1 (121460033): 1-phosphatidylinositol 4,5-bisphosphate phosphodiesterase beta-1 isoform X1 [K05858; EC 3.1.4.11]
Plcb4 (121460541): 1-phosphatidylinositol 4,5-bisphosphate phosphodiesterase beta-4 isoform X1 [K05858; EC 3.1.4.11]
Plcb2 (121465646): 1-phosphatidylinositol 4,5-bisphosphate phosphodiesterase beta-2 isoform X1 [K05858; EC 3.1.4.11]
Plcg2 (121447066): 1-phosphatidylinositol 4,5-bisphosphate phosphodiesterase gamma-2 [K05859; EC 3.1.4.11]
Ptk2b (121455807): focal adhesion kinase 2 [K05871; EC 2.7.10.2]
121445583: SHC-transforming protein 1-like [K06279]
Shc1 (121450478): SHC-transforming protein 1 isoform X1 [K06279]
121438466: immunoglobulin epsilon heavy chain-like [K06856]
Mtor (121441746): serine/threonine-protein kinase mTOR [K07203; EC 2.7.11.1]
121448014: serine/threonine-protein kinase mTOR [K07203; EC 2.7.11.1]
Tsc1 (121462616): hamartin isoform X1 [K07206]
Tsc2 (121463682): tuberin isoform X1 [K07207]
Rheb (121439898): GTP-binding protein Rheb [K07208]
121444074: LOW QUALITY PROTEIN: tyrosine-protein phosphatase non-receptor type 11-like [K07293; EC 3.1.3.48]
121445401: tyrosine-protein phosphatase non-receptor type 11-like [K07293; EC 3.1.3.48]
121445448: tyrosine-protein phosphatase non-receptor type 11-like [K07293; EC 3.1.3.48]
121445466: tyrosine-protein phosphatase non-receptor type 11-like [K07293; EC 3.1.3.48]
121445498: tyrosine-protein phosphatase non-receptor type 11-like [K07293; EC 3.1.3.48]
121445512: tyrosine-protein phosphatase non-receptor type 11-like [K07293; EC 3.1.3.48]
121445529: tyrosine-protein phosphatase non-receptor type 11-like [K07293; EC 3.1.3.48]
Ptpn11 (121445850): tyrosine-protein phosphatase non-receptor type 11 isoform X1 [K07293; EC 3.1.3.48]
121446943: LOW QUALITY PROTEIN: tyrosine-protein phosphatase non-receptor type 11-like [K07293; EC 3.1.3.48]
Kras (121466497): GTPase KRas isoform X1 [K07827]
Nras (121437938): GTPase NRas [K07828]
Rras (121456962): ras-related protein R-Ras isoform X1 [K07829]
Rras2 (121457996): ras-related protein R-Ras2 [K07830]
Mras (121464286): ras-related protein M-Ras isoform X1 [K07831]
Rala (121432722): ras-related protein Ral-A [K07834]
Ralb (121446581): ras-related protein Ral-B [K07835]
121436311: ADP-ribosylation factor 2 [K07937]
Arf1 (121456128): ADP-ribosylation factor 1 [K07937]
Arf6 (121452281): ADP-ribosylation factor 6 [K07941]
121442066: high affinity immunoglobulin epsilon receptor subunit gamma-like [K07983]
121455076: high affinity immunoglobulin epsilon receptor subunit gamma [K07983]
Rapgef3 (121441440): Rap guanine nucleotide exchange factor 3 [K08014]
Adcy1 (121459308): adenylate cyclase type 1 [K08041; EC 4.6.1.1]
Adcy2 (121433645): adenylate cyclase type 2 [K08042; EC 4.6.1.1]
121439713: adenylate cyclase 3 [K08043; EC 4.6.1.1]
121439725: adenylate cyclase 3 [K08043; EC 4.6.1.1]
Adcy4 (121434995): adenylate cyclase type 4 [K08044; EC 4.6.1.1]
Adcy5 (121461694): adenylate cyclase type 5 [K08045; EC 4.6.1.1]
Adcy6 (121441427): adenylate cyclase type 6 isoform X1 [K08046; EC 4.6.1.1]
Adcy7 (121446853): adenylate cyclase type 7 [K08047; EC 4.6.1.1]
Adcy8 (121461516): adenylate cyclase type 8 isoform X1 [K08048; EC 4.6.1.1]
Adcy9 (121463621): adenylate cyclase type 9 isoform X1 [K08049; EC 4.6.1.1]
Fcer1a (121442007): high affinity immunoglobulin epsilon receptor subunit alpha [K08089]
Ms4a2 (121454667): high affinity immunoglobulin epsilon receptor subunit beta isoform X1 [K08090]
121447346: GRB2-associated-binding protein 2 [K08091]
121458898: GRB2-associated-binding protein 2 [K08091]
Lpar5 (121440627): lysophosphatidic acid receptor 5 [K08390]
Ralgds (121462907): ral guanine nucleotide dissociation stimulator [K08732]
Gab1 (121455737): GRB2-associated-binding protein 1 isoform X1 [K09593]
Agt (121447304): angiotensinogen [K09821]
Agpat1 (121435289): 1-acyl-sn-glycerol-3-phosphate acyltransferase alpha isoform X1 [K13509; EC 2.3.1.51]
Agpat2 (121463108): 1-acyl-sn-glycerol-3-phosphate acyltransferase beta [K13509; EC 2.3.1.51]
Agpat3 (121435358): 1-acyl-sn-glycerol-3-phosphate acyltransferase gamma [K13523; EC 2.3.1.51, 2.3.1.-]
Agpat4 (121466286): 1-acyl-sn-glycerol-3-phosphate acyltransferase delta [K13523; EC 2.3.1.51, 2.3.1.-]
Pla2g4c (121449910): cytosolic phospholipase A2 gamma [K16342; EC 3.1.1.4]
Pla2g4a (121455158): cytosolic phospholipase A2 [K16342; EC 3.1.1.4]
121465529: cytosolic phospholipase A2 [K16342; EC 3.1.1.4]
Pla2g4f (121465746): cytosolic phospholipase A2 zeta isoform X1 [K16342; EC 3.1.1.4]
Pla2g4d (121465816): cytosolic phospholipase A2 delta [K16342; EC 3.1.1.4]
Pla2g4e (121465889): cytosolic phospholipase A2 epsilon isoform X1 [K16342; EC 3.1.1.4]
Pdgfb (121461545): platelet-derived growth factor subunit B [K17386]
Shc2 (121459499): SHC-transforming protein 2 [K17447]
121445378: SHC-transforming protein 3-like [K17448]
121453450: SHC-transforming protein 3 [K17448]
Shc4 (121465649): SHC-transforming protein 4 isoform X1 [K17449]
Cyth1 (121436131): cytohesin-1 isoform X1 [K18441]
Cyth2 (121446088): cytohesin-2 [K18441]
Cyth4 (121461140): cytohesin-4 [K18441]
Cyth3 (121464962): cytohesin-3 [K18441]
Agpat5 (121462284): 1-acyl-sn-glycerol-3-phosphate acyltransferase epsilon [K19007; EC 2.3.1.51]
Pik3cg (121452362): phosphatidylinositol 4,5-bisphosphate 3-kinase catalytic subunit gamma isoform [K21289; EC 2.7.1.153]
Pik3r5 (121456538): phosphoinositide 3-kinase regulatory subunit 5 isoform X1 [K21290]
Pik3r6 (121456743): phosphoinositide 3-kinase regulatory subunit 6 isoform X1 [K21290]
Dnm2 (121451922): dynamin-2 isoform X1 [K23484; EC 3.6.5.5]
